A KEGG organism pathway
Organism: Mesomycoplasma bovoculi (Prokaryotes > Bacteria > Mycoplasmatota > Mesomycoplasma)
Genes are placed on KEGG's reference pathway by orthology. The organism may not use every step.

## Genes
- dnaA (MYB_00005): chromosomal replication initiator protein [K02313]

This pathway is Two-component system - Mesomycoplasma bovoculi.
KEGG pathway mbc02020
Class: Environmental Information Processing > Signal transduction
